Fatty acid biosynthesis in Oryzihumus leptocrescens

Class: Lipid metabolism. Proteins placed by automatic annotation (unreviewed entries).

Member: beta-ketoacyl-[acyl-carrier-protein] synthase III (EC 2.3.1.180). Genes: fabH (FB474_1267, A0A542ZHW2)
  malonyl-[ACP] + acetyl-CoA + H(+) = 3-oxobutanoyl-[ACP] + CO2 + CoA [RHEA:12080]
Member: beta-ketoacyl-[acyl-carrier-protein] synthase I (EC 2.3.1.41); beta-ketoacyl-[acyl-carrier-protein] synthase II (EC 2.3.1.179). Genes: FB474_1265 (A0A542ZHT8)
  a fatty acyl-[ACP] + malonyl-[ACP] + H(+) = a 3-oxoacyl-[ACP] + holo-[ACP] + CO2 [RHEA:22836]
  (9Z)-hexadecenoyl-[ACP] + malonyl-[ACP] + H(+) = 3-oxo-(11Z)-octadecenoyl-[ACP] + holo-[ACP] + CO2 [RHEA:55040]
Other members. Genes: acpP (FB474_1266, A0A542ZHU0)
